A KEGG organism pathway
Organism: Sorghum bicolor (sorghum) (Eukaryotes > Plants > Monocots > Grass family)
Projected from a reference pathway through KEGG orthologs, so not all of it need apply to this organism.

Genes:
- 8057843: probable 26S proteasome non-ATPase regulatory subunit 3 [K03033]
- 8060257: 26S proteasome non-ATPase regulatory subunit 9 [K06693]
- 8055345: 26S proteasome non-ATPase regulatory subunit 12 homolog A [K03035]
- 8061407: 26S proteasome non-ATPase regulatory subunit 12 homolog A [K03035]
- 8070126: 26S proteasome non-ATPase regulatory subunit 11 homolog [K03036]
- 8080357: 26S proteasome non-ATPase regulatory subunit 11 homolog [K03036]
- 110436538: 26S proteasome non-ATPase regulatory subunit 6 [K03037]
- 8070615: 26S proteasome non-ATPase regulatory subunit 6 [K03037]
- 8082542: 26S proteasome non-ATPase regulatory subunit 7 homolog A [K03038]
- 110431646: 26S proteasome non-ATPase regulatory subunit 13 homolog B-like [K03039]
- 8074512: 26S proteasome non-ATPase regulatory subunit 14 homolog [K03030]
- 8071182: 26S proteasome non-ATPase regulatory subunit 8 homolog A [K03031]
- 8074521: protein DELETION OF SUV3 SUPPRESSOR 1(I) [K10881]
- 8079638: protein DELETION OF SUV3 SUPPRESSOR 1(I) [K10881]
- 8078860: 26S proteasome non-ATPase regulatory subunit 4 homolog [K03029]
- 8083861: 26S proteasome non-ATPase regulatory subunit 4 homolog isoform X1 [K03029]
- 8069964: 26S proteasome non-ATPase regulatory subunit 2 homolog A isoform X1 [K03028]
- 8063939: 26S proteasome non-ATPase regulatory subunit 1 homolog A [K03032]
- 8072167: 26S proteasome non-ATPase regulatory subunit 1 homolog A [K03032]
- 8066568: 26S proteasome regulatory subunit RPN13 [K06691]
- 8061827: 26S protease regulatory subunit 7A [K03061]
- 8082699: 26S protease regulatory subunit 7A [K03061]
- 8077519: 26S protease regulatory subunit 4 homolog [K03062]
- 8082246: 26S protease regulatory subunit 8 homolog A [K03066]
- 8082935: 26S protease regulatory subunit 8 homolog A [K03066]
- 8065084: 26S protease regulatory subunit S10B homolog B [K03064]
- 8082914: 26S protease regulatory subunit S10B homolog B [K03064]
- 110434961: 26S protease regulatory subunit 6A homolog [K03065]
- 8075532: 26S protease regulatory subunit 6A homolog [K03065]
- 110431390: 26S protease regulatory subunit 6B homolog [K03063]
- 8062221: 26S protease regulatory subunit 6B homolog [K03063]
- 8072832: proteasome activator subunit 4 isoform X1 [K06699]
- 8060677: proteasome subunit alpha type-6 [K02730; EC 3.4.25.1]
- 8082013: proteasome subunit alpha type-6 [K02730; EC 3.4.25.1]
- 8074791: proteasome subunit alpha type-2 [K02726; EC 3.4.25.1]
- 8077121: proteasome subunit alpha type-2 [K02726; EC 3.4.25.1]
- 8076156: proteasome subunit alpha type-4-2 [K02728; EC 3.4.25.1]
- 8057847: proteasome subunit alpha type-7-A [K02731; EC 3.4.25.1]
- 8070910: proteasome subunit alpha type-7-B [K02731; EC 3.4.25.1]
- 8068293: proteasome subunit alpha type-5 [K02729; EC 3.4.25.1]
- 8080549: proteasome subunit alpha type-5 [K02729; EC 3.4.25.1]
- 8069936: proteasome subunit alpha type-1 [K02725; EC 3.4.25.1]
- 8055273: proteasome subunit alpha type-3 [K02727; EC 3.4.25.1]
- 8073097: proteasome subunit alpha type-3 [K02727; EC 3.4.25.1]
- 8057854: proteasome subunit beta type-6 [K02738; EC 3.4.25.1]
- 8070706: proteasome subunit beta type-6 [K02738; EC 3.4.25.1]
- 110433935: uncharacterized protein LOC110433935 [K02739; EC 3.4.25.1]
- 8066887: proteasome subunit beta type-7-A [K02739; EC 3.4.25.1]
- 8069144: proteasome subunit beta type-7-A [K02739; EC 3.4.25.1]
- 8067705: proteasome subunit beta type-3 [K02735; EC 3.4.25.1]
- 8079409: proteasome subunit beta type-3 [K02735; EC 3.4.25.1]
- 8062956: proteasome subunit beta type-2 [K02734; EC 3.4.25.1]
- 8069165: proteasome subunit beta type-5-A [K02737; EC 3.4.25.1]
- 8054784: proteasome subunit beta type-1 [K02732; EC 3.4.25.1]
- 8060957: proteasome subunit beta type-1 [K02732; EC 3.4.25.1]
- 8059004: proteasome subunit beta type-4 [K02736; EC 3.4.25.1]
- 110432535: probable proteasome inhibitor [K06700]
- 8068963: cyclin-B1-2 [K11599]
- 8084652: cyclin-B1-2 [K11599]

This pathway is Proteasome - Sorghum bicolor (sorghum).
KEGG pathway sbi03050
Class: Genetic Information Processing > Folding, sorting and degradation

The proteasome is a protein-destroying apparatus involved in many essential cellular functions, such as regulation of cell cycle, cell differentiation, signal transduction pathways, antigen processing for appropriate immune responses, stress signaling, inflammatory responses, and apoptosis. It is capable of degrading a variety of cellular proteins in a rapid and timely fashion and most substrate proteins are modified by ubiquitin before their degradation by the proteasome. The proteasome is a large protein complex consisting of a proteolytic core called the 20S particle and ancillary factors that regulate its activity in various ways. The most common form is the 26S proteasome containing one 20S core particle and two 19S regulatory particles that enable the proteasome to degrade ubiquitinated proteins by an ATP-dependent mechanism. Another form is the immunoproteasome containing two 11S regulatory particles, PA28 alpha and PA28 beta, which are induced by interferon gamma under the conditions of intensified immune response. Other regulatory particles include PA28 gamma and PA200. Although PA28 gamma also belongs to a family of activators of the 20S proteasome, it is localized within the nucleus and forms a homoheptamer. PA28 gamma has been implicated in the regulation of cell cycle progression and apoptosis. PA200 has been identified as a large nuclear protein that stimulates proteasomal hydrolysis of peptides.
